Gut microbiome atlas model msp_0267, a genome-scale metabolic model of unclassified Bacteroides (metagenomic species pangenome msp_0267): subsystems with one or two reactions
The model file names no subsystems; reactions are grouped by the subsystem or pathway that their identifiers have in BiGG, VMH, KEGG or MetaCyc, so a group may be only a fragment of its pathway.

(aminomethyl)phosphonate degradation
- H2O + PPi → 2 Phosphate + 2 H+ in the cytosol. Pyrophosphate phosphohydrolase (EC 3.6.1.1), no gene assigned.

Tropane, piperidine and pyridine alkaloid biosynthesis
- 2 Putrescine ⇌ NH3 + Homospermidine in the cytosol. Putrescine:putrescine 4-aminobutyltransferase (ammonia-forming) (EC 2.5.1.44), no gene assigned.

pyruvate fermentation to acetate and lactate I
- NAD + CoA + Pyruvate → NADH + CO2 + Acetyl-CoA in the cytosol. pyruvate:NAD+ 2-oxidoreductase (CoA-acetylating) (EC 1.2.4.1, 1.8.1.4, 2.3.1.12, 1.2.1.51), no gene assigned.

superoxide radicals degradation
- 2 O2- → O2 + H2O2 in the cytosol. Superoxide:superoxide oxidoreductase (EC 1.15.1.1), no gene assigned.

glucose and glucose-1-phosphate degradation
- H2O + Glucose-1-phosphate → Phosphate + D-Glucose + H+ in the cytosol. D-Glucose-1-phosphate phosphohydrolase (EC 3.1.3.10), no gene assigned.

Carbon fixation pathways in prokaryotes
- Acetyl-CoA + Oxaloacetate → (3S)-Citryl-CoA in the cytosol. (3S)-Citryl-CoA oxaloacetate-lyase (EC 4.1.3.34), no gene assigned.

D-Alanine metabolism
- L-Alanine ⇌ D-Alanine in the cytosol. L-Alanine racemase (EC 5.1.1.1), no gene assigned.
- ATP + 2 D-Alanine → ADP + Phosphate + H+ + Ala-Ala in the cytosol. D-AlanineD-Alanine ligase (ADP-forming) (EC 6.3.2.4), no gene assigned.

superpathway of chorismate metabolism
- H2O + GTP → Formate + H+ + 7,8-Dihydroneopterin 3'-triphosphate in the cytosol. GTP 7,8-8,9-dihydrolase (EC 3.5.4.16), no gene assigned.

Sulfur metabolism
- H2O + 3-phosphoadenylylsulfate → Phosphate + H+ + APS in the cytosol. 3'-Phospho-5'-adenylyl sulfate 3'(2')-phosphohydrolase (EC 3.1.3.7), no gene assigned.
- H2O + O2 + S → H+ + Sulfite in the cytosol. Sulfur:oxygen oxidoreductase (EC 1.13.11.18), no gene assigned.

S-methyl-5-thio-alpha-D-ribose 1-phosphate degradation II
- MTTL + O-Acetyl-L-homoserine → Acetate + L-Methionine + H+ in the cytosol. O-Acetyl-L-homoserine acetate-lyase (adding methanethiol) (EC 2.5.1.49, 4.2.99.10), no gene assigned.

Dioxin degradation
- NADH + O2 + 2 H+ + SALC → H2O + NAD + CO2 + Catechol in the cytosol. salicylate,NADH:oxygen oxidoreductase (1-hydroxylating, (EC 1.14.13.1), no gene assigned.

pentose phosphate pathway (oxidative branch) I
- NADP + D-glucose-6-phosphate ⇌ NADPH + H+ + 6-phospho-D-glucono-1-5-lactone in the cytosol. D-Glucose-6-phosphate:NADP+ 1-oxoreductase (EC 1.1.1.49), no gene assigned.

sorbitol biosynthesis II
- D-Glucose + D-Fructose → Gluconolactone + Sorbitol in the cytosol. D-Glucose:D-fructose oxidoreductase (EC 1.1.99.28), no gene assigned.

beta-alanine biosynthesis II
- ATP + CoA + H+ + Propionate → PPi + AMP + Propionyl-CoA in the cytosol. Propanoate:CoA ligase (AMP-forming) (EC 6.2.1.17, 6.2.1.1), no gene assigned.

glycerol degradation V
- Phosphoenolpyruvate + Glycerone → Pyruvate + Glycerone-phosphate in the cytosol. Phosphoenolpyruvate:glycerone phosphotransferase (EC 2.7.1.121), no gene assigned.

choline-O-sulfate degradation
- H2O + Choline sulfate → Sulfate + H+ + Choline in the cytosol. Choline sulfate sulfohydrolase (EC 3.1.6.6), no gene assigned.

Carbon fixation in photosynthetic organisms
- D-fructose-6-phosphate + Glyceraldehyde3-phosphate ⇌ D-Xylulose5-phosphate + D-Erythrose4-phosphate in the cytosol. D-Fructose 6-phosphate:D-glyceraldehyde-3-phosphate glycolaldehyde (EC 2.2.1.1), no gene assigned.
- Sedoheptulose 1,7-bisphosphate ⇌ Glycerone-phosphate + D-Erythrose4-phosphate in the cytosol. Sedoheptulose 1,7-bisphosphate D-glyceraldehyde-3-phosphate-lyase (EC 4.1.2.13), no gene assigned.

Synthesis and degradation of ketone bodies
- HMG-CoA ⇌ Acetyl-CoA + Acetoacetate in the cytosol. (S)-3-Hydroxy-3-methylglutaryl-CoA acetoacetate-lyase (EC 4.1.3.4), no gene assigned.

superpathway of (Kdo)2-lipid A biosynthesis
- D-Arabinose5-phosphate ⇌ D-Ribulose5-phosphate in the cytosol. D-Arabinose-5-phosphate ketol-isomerase (EC 5.3.1.13), no gene assigned.

succinoglycan biosynthesis
- UDP-galactose + Undecaprenylphosphate ⇌ UMP + alpha-D-Galactosyl-diphosphoundecaprenol in the cytosol. UDP galactose:undecaprenyl-phosphate galactose phosphotransferase (EC 2.7.8.6), no gene assigned.

D-arabinose degradation II
- D-Arabinose ⇌ D-Ribulose in the cytosol. D-Arabinose ketol-isomerase (EC 5.3.1.3), no gene assigned.

L-idonate degradation
- NADH + H+ + 5-Dehydrogluconate → NAD + GLCN in the cytosol. D-Gluconate:NAD+ 5-oxidoreductase (EC 1.1.1.69), no gene assigned.
- NADPH + H+ + 5-Dehydrogluconate → NADP + GLCN in the cytosol. D-Gluconate:NADP+ 5-oxidoreductase (EC 1.1.1.69), no gene assigned.

sedoheptulose bisphosphate bypass
- ATP + Sedoheptulose7-phosphate → ADP + Sedoheptulose 1,7-bisphosphate in the cytosol. ATP:Sedoheptulose 7-phosphate 1-phosphotransferase (EC 2.7.1.11), no gene assigned.

homospermidine biosynthesis
- Putrescine + Spermidine ⇌ 1,3-Propanediamine + Homospermidine in the cytosol. Spermidine:putrescine 4-aminobutyltransferase (EC 2.5.1.45, 2.5.1.44), no gene assigned.

L-lysine biosynthesis I
- Pyruvate + L-Aspartate4-semialdehyde → 2 H2O + H+ + Dihydrodipicolinate in the cytosol. L-Aspartate-4-semialdehyde hydro-lyase (adding pyruvate and (EC 4.2.1.52), no gene assigned.

C5-Branched dibasic acid metabolism
- Succinyl-CoA + Itaconate ⇌ Succinate + Itaconyl-CoA in the cytosol. Succinyl-CoA:citramalate CoA-transferase (EC 2.8.3.7), no gene assigned.

phenylmercury acetate degradation
- NADP + Hg → NADPH + H+ + Hg2+ in the cytosol. Hg:NADP+ oxidoreductase (EC 1.16.1.1), no gene assigned.

methylglyoxal degradation VI
- NADH + H+ + D-Lactaldehyde → NAD + (R)-1,2-Propanediol in the cytosol. (R)-Propane-1,2-diol:NAD+ oxidoreductase (EC 1.1.1.77), no gene assigned.

superpathway of seleno-compound metabolism
- O-Acetyl-L-serine + Selenide ⇌ Acetate + H+ + Selenocysteine in the cytosol. O3-Acetyl-L-serine acetate-lyase (adding hydrogen sulfide) (EC 2.5.1.47), no gene assigned.

Caprolactam degradation
- H2O + 2-Oxepanone → H+ + 6-Hydroxyhexanoate in the cytosol. epsilon-Caprolactone lactonohydrolase (EC 3.1.1.17), no gene assigned.
- H+ + N-Cyclohexylformamide ⇌ H2O + Cyclohexyl isocyanide in the cytosol. N-cyclohexylformamide hydro-lyase (EC 4.2.1.103), no gene assigned.

4-hydroxyphenylacetate degradation
- H+ + 5-Carboxy-2-oxohept-3-enedioate → CO2 + 2-Oxohept-3-enedioate in the cytosol. 5-Oxopent-3-ene-1,2,5-tricarboxylate carboxy-lyase (EC 4.1.1.68), no gene assigned.

lactose degradation II
- H2O + 3-Ketolactose → beta-D-Glucose + 3-Keto-beta-D-galactose in the cytosol. 3-Ketolactose galactohydrolase (EC 3.2.1.23), no gene assigned.

Polycyclic aromatic hydrocarbon degradation
- NAD + Phthalate-4,5-cis-dihydrodiol → NADH + H+ + 4,5-Dihydroxyphthalate in the cytosol. cis-4,5-dihydroxycyclohexa-1(6),2-diene-1,2-dicarboxylate:NAD+ (EC 1.3.1.64), no gene assigned.
- NADH + O2 + 2 H+ + 1-Hydroxy-2-naphthoate → H2O + NAD + CO2 + 1,2-Naphthalenediol in the cytosol. rxn03906 (EC 1.14.13.1), no gene assigned.

Chlorocyclohexane and chlorobenzene degradation
- H2O + Chloroacetic acid ⇌ H+ + Cl- + Glycolate in the cytosol. Chloroacetic acid halidohydrolase (EC 3.8.1.2, 3.8.1.3), no gene assigned.

Styrene degradation
- H2O + Acrylamide → NH3 + Acrylate in the cytosol. AMID5 (EC 3.5.1.4), no gene assigned.
- NH3 + PACT → 2 H2O + H+ + Benzyl cyanide in the cytosol. phenylacetonitrile aminohydrolase (EC 3.5.5.1), no gene assigned.

poly(ribitol phosphate) wall teichoic acid biosynthesis I (B. subtilis)
- UDP-N-acetyl-D-mannosamine + Undecaprenyl diphospho N-acetyl-glucosamine ⇌ UDP + N-Acetyl-beta-D-mannosaminyl-1,4-N-acetyl-D- glucosaminyldiphosphoundecaprenol in the cytosol. UDP-N-acetyl-D-mannosamine:N-acetyl-beta-D- (EC 2.4.1.187), no gene assigned.

acetyl-CoA fermentation to butanoate II
- NADPH + H+ + Acetoacetyl-CoA → NADP + 3-Hydroxybutanoyl-CoA in the cytosol. (S)-3-Hydroxybutanoyl-CoA:NADP+ oxidoreductase (EC 1.1.1.157), no gene assigned.

Butirosin and neomycin biosynthesis
- NADH + FMN + H+ → NAD + FMNH2 in the cytosol. FMNH2:NAD+ oxidoreductase (EC 1.5.1.29), no gene assigned.
- NADPH + FMN + H+ → NADP + FMNH2 in the cytosol. FMNH2:NADP+ oxidoreductase (EC 1.5.1.29), no gene assigned.

Isoflavonoid biosynthesis
- NADPH + H+ + 2'-Hydroformononetin ⇌ NADP + Vestitone in the cytosol. vestitone:NADP+ oxidoreductase (EC 1.3.1.45), no gene assigned.

Biosynthesis of ansamycins
- ribose-5-phosphate + Aminofructose 6-phosphate → Sedoheptulose7-phosphate + Iminoerythrose 4-phosphate in the cytosol. sedoheptulose-7-phosphate:D-glyceraldehyde-3-phosphate (EC 2.2.1.1), no gene assigned.

Arachidonic acid metabolism
- 2 GSH + 5(S)-HPETE → H2O + Oxidized glutathione + 5-HETE in the cytosol. Glutathione: 5-HPETE oxidoreductase (EC 1.11.1.9), no gene assigned.
- 2 GSH + 15(S)-HPETE → H2O + Oxidized glutathione + 15(S)-HETE in the cytosol. Glutathione: 15-HPETE oxidoreductase (EC 1.11.1.9), no gene assigned.

colanic acid building blocks biosynthesis
- GDP-4-dehydro-D-rhamnose ⇌ GDP-4-keto-6-L-deoxygalactose in the cytosol. rxn04865 (EC 1.1.1.271), no gene assigned.

adenosylcobalamin biosynthesis II (aerobic)
- S-Adenosyl-homocysteine + H+ + Precorrin 2 → S-Adenosyl-L-methionine + Precorrin 1 in the cytosol. S-adenosyl-L-methionine:precorrin-1 C-methyltransferase (EC 2.1.1.107), no gene assigned.
- S-Adenosyl-homocysteine + H+ + Precorrin 1 → S-Adenosyl-L-methionine + UroporphyrinogenIII in the cytosol. S-adenosyl-L-methionine:uroporphyrinogen-III C-methyltransferase (EC 2.1.1.107), no gene assigned.

tetrahydropteridine recycling
- NAD + Tetrahydropteridine → NADH + H+ + Dihydropteridine in the cytosol. 5,6,7,8-tetrahydropteridine:NADH+ oxidoreductase (EC 1.5.1.34), no gene assigned.
- NADP + Tetrahydropteridine → NADPH + H+ + Dihydropteridine in the cytosol. 5,6,7,8-tetrahydropteridine:NADPH+ oxidoreductase (EC 1.5.1.34), no gene assigned.

long-chain fatty acid activation
- ATP + CoA + H+ + Myristic acid → PPi + AMP + Myristoyl-CoA in the cytosol. fatty-acid--CoA ligase (tetradecanoate) (EC 6.2.1.3), no gene assigned.

N-Glycan biosynthesis
- GDP-mannose + Dolichyl phosphate ⇌ GDP + Dolichyl phosphate D-mannose in the cytosol. GDPmannose:dolichyl-phosphate O-beta-D-mannosyltransferase (EC 2.4.1.83), no gene assigned.

Ether lipid metabolism
- Acyl-CoA + 1-Alkyl-sn-glycero-3-phosphate → CoA + 2-Acyl-1-alkyl-sn-glycero-3-phosphate in the cytosol. Acetyl-CoA:1-alkyl-sn-glycero-3-phosphate 2-O-acetyltransferase (EC 2.3.1.51), no gene assigned.
- H2O + H+ + Plasmenylethanolamine → Phosphoethanolamine + 1-Alkenyl-2-acylglycerol in the cytosol. Plasmenylethanolamine ethanolamine phosphohydrolase (EC 3.1.4.3), no gene assigned.

Glycosphingolipid biosynthesis - ganglio series
- H2O + GM2 → N-Acetyl-D-chondrosamine + GM3 in the cytosol. N-Acetyl-D-galactosaminyl-(N-acetylneuraminyl)-D-galactosyl-D- (EC 3.2.1.52), no gene assigned.

Penicillin and cephalosporin biosynthesis
- H2O + Penam → H+ + Penicilloic acid in the cytosol. Penicillin hydrolase (EC 3.5.2.6), no gene assigned.

UREA CYCLE
- 2 ATP + NH3 + H2CO3 → 2 ADP + Phosphate + H+ + Carbamoylphosphate in the cytosol. rxn07456 (EC 6.3.5.5), no gene assigned.

vancomycin resistance I
- H2O + Ala-Ala ⇌ 2 D-Alanine in the cytosol. D-Ala-D-Ala dipeptidase (EC 3.4.13.22, 3.4.17.14), no gene assigned.

Biosynthesis of unsaturated fatty acids
- NADPH + H+ + 3-Oxostearoyl-CoA → NADP + 3-Hydroxystearoyl-CoA in the cytosol. rxn07573 (EC 1.1.1.-), no gene assigned.

heptadecane biosynthesis
- ATP + H+ + ocdca + ACP ⇌ PPi + AMP + Octadecanoyl-ACP in the cytosol. acyl-[acyl-carrier-protein] synthetase  (n-C18:0) (EC 6.2.1.20), no gene assigned.

9-decynoate biosynthesis
- ATP + H+ + Decanoate + ACP ⇌ PPi + AMP + Decanoyl-ACP in the cytosol. acyl-[acyl-carrier-protein] synthetase  (n-C10:0) (EC 6.2.1.20), no gene assigned.

enterobacterial common antigen biosynthesis
- UDP-N-acetylglucosamine + Undecaprenylphosphate ⇌ UMP + Undecaprenyl diphospho N-acetyl-glucosamine in the cytosol. UDP-N-acetylglucosamine:undecaprenylphosphate N-acetylglucosamine -1-phosphate transferase (EC 2.7.8.33), no gene assigned.

superpathway of cytosolic glycolysis (plants), pyruvate dehydrogenase and TCA cycle
- NAD + CoA + 2-Oxoglutarate → NADH + CO2 + Succinyl-CoA in the cytosol. 2-Oxogluterate dehydrogenase (EC 1.2.4.2, 1.8.1.4, 2.3.1.61), no gene assigned.

superpathway of fatty acid biosynthesis II (plant)
- NADH + H+ + (2E)-Hexadecenoyl-[acp] → NAD + Palmitoyl-ACP in the cytosol. enoyl-[acyl-carrier-protein] reductase (NADH) (n-C16:0) (EC 1.3.1.9), no gene assigned.
- H2O + Palmitoyl-ACP → H+ + Palmitate + ACP in the cytosol. fatty-acyl-ACP hydrolase (EC 3.1.2.14), no gene assigned.

palmitate biosynthesis I (animals and fungi)
- NADPH + H+ + (2E)-Hexadecenoyl-[acp] → NADP + Palmitoyl-ACP in the cytosol. enoyl-[acyl-carrier-protein] reductase (NADPH) (n-C16:0) (EC 1.3.1.10), no gene assigned.

superpathway of branched chain amino acid biosynthesis
- NADPH + H+ + 2-Aceto-2-hydroxybutanoate → NADP + 2,3-Dihydroxy-3-methylvalerate in the cytosol. ketol-acid reductoisomerase (2-Acetolactate) (EC 1.1.1.86), no gene assigned.

spermine and spermidine degradation I
- Acetyl-CoA + Spermidine → CoA + H+ + N1-Acetylspermidine in the cytosol. Spermidine acetyltransferase (EC 2.3.1.57), no gene assigned.

superpathway of phospholipid biosynthesis I (bacteria)
- Glycerol-3-phosphate + strcoa → CoA + 1-octadecanoyl-sn-glycerol 3-phosphate in the cytosol. stearoyl-glycerol-3-phosphate O-acyltransferase (EC 2.3.1.15), no gene assigned.

Flavone and flavonol biosynthesis
- H2O + Luteolin 7-O-[beta-D-glucuronosyl-(1->2)-beta-D-glucuronide]-4'-O-beta-D- glucuronide → Glucuronate + Luteolin 7-O-beta-D-diglucuronide in the cytosol. beta-D-glucuronoside glucuronosohydrolase (EC 3.2.1.31), no gene assigned.

1,5-anhydrofructose degradation
- NADPH + H+ + 1,5-Anhydro-D-fructose → NADP + 1,5-Anhydro-D-mannitol in the cytosol. 1,5-anhydro-D-mannitol:NADP+ oxidoreductase (EC 1.1.1.292), no gene assigned.

Drug metabolism - cytochrome P450
- GSH + Aldophosphamide ⇌ H2O + 4-Glutathionyl cyclophosphamide in the cytosol. aldophosphamide:glutathione R-transferase (EC 2.5.1.18), no gene assigned.

sulfide oxidation III (persulfide dioxygenase)
- H2O + O2 + S-Sulfanylglutathione → GSH + Sulfite in the cytosol. S-sulfanylglutathione:oxygen oxidoreductase (EC 1.13.11.18), no gene assigned.

ketogluconate metabolism
- NADP + L-Sorbosonate ⇌ NADPH + H+ + 2,5-diketo-D-gluconate in the cytosol. 2-dehydro-L-idonate:NADP+ 5-oxidoreductase (EC 1.1.1.274), no gene assigned.

Limonene and pinene degradation
- H2O + (4S,7R)-4-Isopropenyl-7-methyl-2-oxo-oxepanone → (3S)-6-Hydroxy-3-isopropenyl-heptanoate in the cytosol. 4-isopropenyl-7-methyloxepan-2-one lactonohydrolase (EC 3.1.1.83), no gene assigned.

Polyketide sugar unit biosynthesis
- NADPH + H+ + dTDP-3,4-dioxo-2,6-dideoxy-D-glucose ⇌ NADP + dTDP-4-oxo-2,6-dideoxy-D-glucose in the cytosol. dTDP-4-oxo-2,6-dideoxy-D-glucose:NADP+ 3-oxidoreductase (EC 1.1.1.-), no gene assigned.

ATP biosynthesis
- ADP [cytosol] + Phosphate [cytosol] + 4 H+ [extracellularC] → H2O [cytosol] + ATP [cytosol] + 3 H+ [cytosol]. ATP synthase (four protons for one ATP) (periplasm) (EC 3.6.3.14, 7.1.2.2), no gene assigned.

L-leucine degradation I
- ADP + Phosphate + Isovaleryl-CoA → ATP + CoA + Isovaleric acid in the cytosol. 4-Methyl-2-oxopentanoate:NAD+ oxidoreductase (EC 1.2.1.25), no gene assigned.